Various types of N-glycan biosynthesis - Chionomys nivalis (European snow vole)
KEGG pathway cnl00513
Organism: Chionomys nivalis (European snow vole) (Eukaryotes > Animals > Mammals > Rodents)
The steps and any description are KEGG's general ones. This genome's genes are matched to them by orthology.
Only part of this genome's gene assignments is listed here.
Class: Metabolism > Glycan biosynthesis and metabolism

[Reactions]
- (Glc)3 (GlcNAc)2 (Man)9 (PP-Dol)1 + Protein asparagine => Dolichyl diphosphate + (Glc)3 (GlcNAc)2 (Man)9 (Asn)1. Protein asparagine + G00008 <=> Dolichyl diphosphate + G00009 (R05976, EC 2.4.99.18). Catalysed by dolichyl-diphosphooligosaccharide---protein glycosyltransferase: Stt3b (130872814), Stt3a (130873029); dolichyl-diphosphooligosaccharide---protein glycosyltransferase subunit 1 (ribophorin I): Rpn1 (130887997); dolichyl-diphosphooligosaccharide---protein glycosyltransferase subunit 2 (ribophorin II): Rpn2 (130881095); dolichyl-diphosphooligosaccharide---protein glycosyltransferase subunit DAD1/OST2: Dad1 (130885086); dolichyl-diphosphooligosaccharide---protein glycosyltransferase subunit DDOST/WBP1: Ddost (130883448); dolichyl-diphosphooligosaccharide---protein glycosyltransferase subunit MAGT1/TUSC3: Tusc3 (130862883), Magt1 (130867918); oligosaccharyltransferase complex subunit OSTC: Ostc (130890205); transmembrane protein 258: 130880650; dolichyl-diphosphooligosaccharide--protein glycosyltransferase subunit KCP2: Krtcap2 (130889684).
- (GlcNAc)2 (Man)9 (Asn)1 => (GlcNAc)2 (Man)8 (Asn)1. H2O + G00011 <=> D-Mannose + G10694 (R06722, EC 3.2.1.209). Catalysed by endoplasmic reticulum Man9GlcNAc2 1,2-alpha-mannosidase: Man1b1 (130864688).
- (GlcNAc)2 (Man)8 (Asn)1 => (GlcNAc)2 (Man)5 (Asn)1. G10694 + 3 H2O <=> G00012 + 3 D-Mannose (R12479, EC 3.2.1.113). Catalysed by mannosyl-oligosaccharide alpha-1,2-mannosidase: Man1a1 (130869843), Man1c1 (130883527), Man1a2 (130889417).
- (GlcNAc)2 (Man)5 (Asn)1 => (GlcNAc)3 (Man)5 (Asn)1. UDP-N-acetyl-D-glucosamine + G00012 <=> UDP + G00013 (R05983, EC 2.4.1.101). Catalysed by alpha-1,3-mannosyl-glycoprotein beta-1,2-N-acetylglucosaminyltransferase: Mgat1 (130877559).
- (GlcNAc)3 (Man)5 (Asn)1 => (GlcNAc)3 (Man)3 (Asn)1. G00013 + 2 H2O <=> G00014 + 2 alpha-D-Mannose (R05984, EC 3.2.1.114). Catalysed by alpha-mannosidase II: Man2a2 (130865174), Man2a1 (130869616).
- (GlcNAc)3 (Man)3 (Asn)1 => (GlcNAc)4 (Man)3 (Asn)1. UDP-N-acetyl-D-glucosamine + G00014 <=> UDP + G00015 (R05985, EC 2.4.1.143). Catalysed by alpha-1,6-mannosyl-glycoprotein beta-1,2-N-acetylglucosaminyltransferase: Mgat2 (130883111).
- (GlcNAc)4 (Man)3 (Asn)1 => Core fucose. GDP-L-fucose + G00015 <=> GDP + Core fucose (R05988, EC 2.4.1.68). Catalysed by glycoprotein 6-alpha-L-fucosyltransferase: Fut8 (130882654).
- Core fucose => (Gal)2 (GlcNAc)4 (LFuc)1 (Man)3 (Asn)1. 2 UDP-D-galactose + Core fucose <=> 2 UDP + G00017 (R05989, EC 2.4.1.38). Catalysed by beta-1,4-galactosyltransferase 1: B4galt1 (130888109); beta-1,4-galactosyltransferase 2: B4galt2 (130883978); beta-1,4-galactosyltransferase 3: B4galt3 (130875183).
- (GlcNAc)3 (Man)3 (Asn)1 => (GlcNAc)3 (LFuc)1 (Man)3 (Asn)1. GDP-L-fucose + G00014 <=> GDP + G10770 (R09319, EC 2.4.1.68). Catalysed by glycoprotein 6-alpha-L-fucosyltransferase: Fut8.
- (Gal)1 (GlcNAc)3 (LFuc)1 (Man)3 (Asn)1 => (Gal)1 (GlcNAc)2 (LFuc)1 (Man)3 (Asn)1. G13057 + H2O <=> N-Acetyl-D-glucosamine + G13058 (R09323, EC 3.2.1.52). Catalysed by hexosaminidase: Hexd (130877256).
- UDP-N-acetyl-D-glucosamine + N-Acetyl-D-glucosaminyldiphosphodolichol <=> UDP + N,N'-Chitobiosyldiphosphodolichol (R05970, EC 2.4.1.141). Catalysed by beta-1,4-N-acetylglucosaminyltransferase: Alg14 (130889940).
- GDP-D-mannose + N,N'-Chitobiosyldiphosphodolichol <=> GDP + G00003 (R05972, EC 2.4.1.142). Catalysed by beta-1,4-mannosyltransferase: Alg1 (130877874).
- GDP-D-mannose + G00003 <=> GDP + G00004 (R05973, EC 2.4.1.132). Catalysed by alpha-1,3/alpha-1,6-mannosyltransferase: Alg2 (130887802).
- UDP-N-acetyl-D-glucosamine + G00015 <=> UDP + G00020 (R05987, EC 2.4.1.145). Catalysed by alpha-1,3-mannosylglycoprotein beta-1,4-N-acetylglucosaminyltransferase A/B: Mgat4b (130878363), Mgat4a (130890504).
- G00005 + GDP-D-mannose <=> G10526 + GDP (R06127, EC 2.4.1.131). Catalysed by alpha-1,2-mannosyltransferase: Alg11 (130863259).
- G10526 + GDP-D-mannose <=> G00006 + GDP (R06128, EC 2.4.1.131). Catalysed by alpha-1,2-mannosyltransferase: Alg11.
- GDP-D-mannose + G00004 <=> GDP + G00005 (R06238, EC 2.4.1.257). Catalysed by alpha-1,3/alpha-1,6-mannosyltransferase: Alg2.
- Dolichyl phosphate D-mannose + G00006 <=> Dolichyl phosphate + G10595 (R06258, EC 2.4.1.258). Catalysed by alpha-1,3-mannosyltransferase: Alg3 (130871637).
- Dolichyl phosphate D-mannose + G10596 <=> Dolichyl phosphate + G10597 (R06260, EC 2.4.1.260). Catalysed by alpha-1,6-mannosyltransferase: Alg12 (130888562).
- Dolichyl phosphate D-mannose + G10597 <=> Dolichyl phosphate + G00007 (R06261, EC 2.4.1.261). Catalysed by alpha-1,2-mannosyltransferase: Alg9 (130872886).

[Interactions and regulation (reference wiring, genes placed by orthology)]
- Man1b1 is linked to Man1a1/Man1c1/Man1a2 (relation type not given).
- Man1a1/Man1c1/Man1a2 is linked to Mgat1 (relation type not given).
- Mgat1 is linked to Man2a2/Man2a1 (relation type not given).
- Man2a2/Man2a1 is linked to Mgat2 (relation type not given).

[Other genes on the map]
- St3gal3 (130883624): N-acetyllactosaminide alpha-2,3-sialyltransferase (sialyltransferase 6) [K00781; EC 2.4.3.6]
- B4galnt4 (130880535): beta-1,4-N-acetylgalactosaminyltransferase 4 [K09657; EC 2.4.1.244]
- Chst8 (130869713): carbohydrate 4-sulfotransferase 8 [K09672; EC 2.8.2.-]
- Mgat4c (130866403): alpha-1,3-mannosylglycoprotein beta-1,4-N-acetylglucosaminyltransferase C [K13748; EC 2.4.1.201, 2.4.1.145]

[Modules complete in this genome]
- N-glycosylation by oligosaccharyltransferase (M00072)
